# DNA replication - Methylococcus sp. EFPC2
KEGG pathway meef03030
Organism: Methylococcus sp. EFPC2 (Prokaryotes > Bacteria > other Gammaproteobacteria > Methylococcus)
Derived from the reference map by orthology, which does not show that the pathway is active here.
Only part of this genome's gene assignments is listed here.
Class: Genetic Information Processing > Replication and repair

A complex network of interacting proteins and enzymes is required for DNA replication. Generally, DNA replication follows a multistep enzymatic pathway. At the DNA replication fork, a DNA helicase (DnaB or MCM complex) precedes the DNA synthetic machinery and unwinds the duplex parental DNA in cooperation with the SSB or RPA. On the leading strand, replication occurs continuously in a 5 to 3 direction, whereas on the lagging strand, DNA replication occurs discontinuously by synthesis and joining of short Okazaki fragments. In prokaryotes, the leading strand replication apparatus consists of a DNA polymerase (pol III core), a sliding clamp (beta), and a clamp loader (gamma delta complex). The DNA primase (DnaG) is needed to form RNA primers. Normally, during replication of the lagging-strand DNA template, an RNA primer is removed either by an RNase H or by the 5 to 3 exonuclease activity of DNA pol I, and the DNA ligase joins the Okazaki fragments. In eukaryotes, three DNA polymerases (alpha, delta, and epsilon) have been identified. DNA primase forms a permanent complex with DNA polymerase alpha. PCNA and RFC function as a clamp and a clamp loader. FEN 1 and RNase H1 remove the RNA from the Okazaki fragments and DNA ligase I joins the DNA.

Genes:
ligA (JWZ97_10670): DNA ligase (NAD+) [K01972; EC 6.5.1.2]
dnaB (JWZ97_03995): replicative DNA helicase [K02314; EC 5.6.2.3]
polA (JWZ97_14305): DNA polymerase I [K02335; EC 2.7.7.7]
dnaE (JWZ97_06615): DNA polymerase III subunit alpha [K02337; EC 2.7.7.7]
dnaN (JWZ97_12155): DNA polymerase III subunit beta [K02338; EC 2.7.7.7]
dnaQ (JWZ97_12695): DNA polymerase III subunit epsilon [K02342; EC 2.7.7.7]
dnaX (JWZ97_06005): DNA polymerase III subunit gamma/tau [K02343; EC 2.7.7.7]
ssb (JWZ97_04210): single-strand DNA-binding protein [K03111]
ssb (JWZ97_04365): single-strand DNA-binding protein [K03111]
rnhA (JWZ97_12700): ribonuclease HI [K03469; EC 3.1.26.4]
rnhB (JWZ97_10725): ribonuclease HII [K03470; EC 3.1.26.4]
